Organism: Methanocaldococcus villosus KIN24-T80. Proteins placed by automatic annotation (unreviewed entries).

Sub-pathway: spermidine from putrescine
Step 1 of 1: spermidine synthase (EC 2.5.1.16). Genes: speE (J422_03838, N6V1K4)
  S-adenosyl 3-(methylsulfanyl)propylamine + putrescine = S-methyl-5'-thioadenosine + spermidine + H(+) [RHEA:12721]

Pathway: spermidine biosynthesis (amine and polyamine biosynthesis) in Methanocaldococcus villosus KIN24-T80.
